# Endocrine resistance - Pteropus alecto (black flying fox)
KEGG pathway pale01522
Organism: Pteropus alecto (black flying fox) (Eukaryotes > Animals > Mammals > Chiroptera)
Derived from the reference map by orthology, which does not show that the pathway is active here.
Class: Human Diseases > Drug resistance: antineoplastic

Endocrine therapy is a key treatment strategy to control or eradicate hormone-responsive breast cancer. The most commonly used endocrine therapy agents are selective estrogen receptor modulators (SERMs, e.g. tamoxifen), estrogen synthesis inhibitors (e.g. aromatase inhibitors (AIs) such as anastrozole, letrozole, and exemestane), and selective estrogen receptor down-regulators (SERDs, e.g. fulvestrant). However, resistance to these agents has become a major clinical obstacle. Mechanisms of endocrine resistance include loss of ER-alpha expression, altered expression of coactivators or coregulators that play a critical role in ER-mediated gene transcription, ligand-independent growth factor signaling cascades that activate kinases and ER-phosphorylation, altered availability of active tamoxifen metabolites regulated by drug-metabolizing enzymes, such as CYP2D6, and deregulation of the cell cycle and apoptotic machinery.

Interactions and regulation (reference wiring, genes placed by orthology):
- Endoxifen inhibits ESR1/ESR2.
- Fulvestrant (JAN/USP/INN) inhibits ESR1/ESR2.
- Estradiol-17beta has lost its interaction with ESR1/ESR2.
- ESR1/ESR2 binds NCOA3 group (NCOA3, MED1, CARM1, 102887693 [CARM1]).
- Estradiol-17beta activates GPER1.
- GPER1 activates 102884106 [GNAS]/102889764 [GNAS].
- 102884106 [GNAS]/102889764 [GNAS] activates SRC and ADCY1 group (ADCY1, ADCY2, ADCY3, ADCY4, ADCY5, ADCY6, ADCY7, ADCY8, ADCY9).
- SRC activates MMP2/MMP9.
- MMP2/MMP9 activates HBEGF.
- HBEGF activates HBEGF.
- HBEGF activates EGFR.
- EGFR activates SHC1 group (SHC1, SHC2, SHC3, SHC4) and PIK3CB group (PIK3CB, PIK3CA, PIK3CD, PIK3R1, PIK3R2, 102891637 [PIK3R1_2_3]).
- SHC1 group activates GRB2.
- GRB2 activates SOS1/SOS2.
- SOS1/SOS2 activates HRAS/KRAS/NRAS.
- HRAS/KRAS/NRAS activates ARAF/BRAF/RAF1.
- ARAF/BRAF/RAF1 activates MAP2K1/MAP2K2 by phosphorylation.
- MAP2K1/MAP2K2 activates MAPK3/MAPK1 by phosphorylation.
- MAPK3/MAPK1 activates JUN and FOS by phosphorylation.
- PIK3CB group indirectly activates AKT3/AKT1/AKT2.
- AKT3/AKT1/AKT2 indirectly activates MTOR.
- MTOR activates RPS6KB1/RPS6KB2.
- RPS6KB1/RPS6KB2 activates NCOA3 group, ESR1/ESR2 and FOS/JUN/SP1 by phosphorylation.
- NCOA3 group binds FOS/JUN/SP1.
- ADCY1 group activates 3',5'-Cyclic AMP.
- 3',5'-Cyclic AMP activates PRKACB/PRKACA.
- PRKACB/PRKACA inhibits ARAF/BRAF/RAF1 by phosphorylation.
- PRKACB/PRKACA activates ESR1/ESR2, NCOA3 group, FOS/JUN/SP1 and RPS6KB1/RPS6KB2 by phosphorylation.
- ESR1/ESR2 binds NCOR1.
- IGF1 activates IGF1R.
- IGF1R activates SHC1 group and PIK3CB group.
- GPER1 binds PTK2 and SRC.
- PTK2 binds SRC.
- PTK2 activates PIK3CB group.
- Tamoxifen (INN) activates GPER1.
- ERBB2 activates SHC1 group and PIK3CB group.
- NCOA3 group binds SRC.
- SRC activates ESR1/ESR2, NCOA3 group and FOS/JUN/SP1 by phosphorylation.
- MAPK13 group (MAPK13, MAPK11, MAPK12, MAPK14) activates ESR1/ESR2, NCOA3 group and FOS/JUN/SP1 by phosphorylation.
- JAG1/JAG2 activates NOTCH1 group (NOTCH1, NOTCH2, NOTCH3, NOTCH4).
- BCL2 inhibits BAX, BAD and BIK.
- MAPK10/MAPK9/MAPK8 activates ESR1/ESR2, NCOA3 group and FOS/JUN/SP1 by phosphorylation.
- MDM2 inhibits TP53.
- TP53 activates 102896422 [CDKN2A], CDKN2C, CDKN1A and CDKN1B.
- CDKN1A inhibits CDK4.
- CDK4 inhibits RB1.
- RB1 inhibits E2F1/E2F2/E2F3.
- 102896422 [CDKN2A] inhibits CDK4.
- CDKN1B inhibits CDK4.
- CDKN2C inhibits CDK4.
- CCND1 activates CDK4.
- DLL3/DLL4/DLL1 activates NOTCH1 group.

Genes:
- PIK3CB (102880320): phosphatidylinositol 4,5-bisphosphate 3-kinase catalytic subunit beta isoform [K00922; EC 2.7.1.153]
- PIK3CA (102889227): phosphatidylinositol 4,5-bisphosphate 3-kinase catalytic subunit alpha isoform [K00922; EC 2.7.1.153]
- PIK3CD (102889576): LOW QUALITY PROTEIN: phosphatidylinositol 4,5-bisphosphate 3-kinase catalytic subunit delta isoform [K00922; EC 2.7.1.153]
- MMP2 (102883808): 72 kDa type IV collagenase [K01398; EC 3.4.24.24]
- MMP9 (102889517): matrix metalloproteinase-9 [K01403; EC 3.4.24.35]
- CDK4 (102894222): cyclin-dependent kinase 4 [K02089; EC 2.7.11.22]
- BAD (102877892): bcl2-associated agonist of cell death isoform X1 [K02158]
- BAX (102885135): apoptosis regulator BAX isoform X1 [K02159]
- BCL2 (102896443): apoptosis regulator Bcl-2 [K02161]
- NOTCH1 (102889752): neurogenic locus notch homolog protein 1 [K02599]
- PIK3R1 (102879163): phosphatidylinositol 3-kinase regulatory subunit alpha isoform X1 [K02649]
- PIK3R2 (102879453): phosphatidylinositol 3-kinase regulatory subunit beta [K02649]
- 102891637: phosphoinositide-3-kinase regulatory subunit alpha/beta/delta [K02649]
- HRAS (102896270): GTPase HRas isoform X3 [K02833]
- SOS1 (102882462): son of sevenless homolog 1 isoform X1 [K03099]
- SOS2 (102889597): son of sevenless homolog 2 [K03099]
- GPER1 (102895417): G-protein coupled estrogen receptor 1 [K04246]
- PRKACB (102877853): cAMP-dependent protein kinase catalytic subunit beta isoform X1 [K04345; EC 2.7.11.11]
- PRKACA (102886679): cAMP-dependent protein kinase catalytic subunit alpha [K04345; EC 2.7.11.11]
- EGFR (102893495): epidermal growth factor receptor [K04361; EC 2.7.10.1]
- GRB2 (102878822): growth factor receptor-bound protein 2 isoform X1 [K04364]
- BRAF (102878393): serine/threonine-protein kinase B-raf isoform X2 [K04365; EC 2.7.11.1]
- RAF1 (102893439): RAF proto-oncogene serine/threonine-protein kinase isoform X1 [K04366; EC 2.7.11.1]
- MAP2K1 (102897122): dual specificity mitogen-activated protein kinase kinase 1 isoform X1 [K04368; EC 2.7.12.2]
- MAP2K2 (102879034): dual specificity mitogen-activated protein kinase kinase 2 [K04369; EC 2.7.12.2]
- MAPK3 (102885749): mitogen-activated protein kinase 3 [K04371; EC 2.7.11.24]
- MAPK1 (102895390): mitogen-activated protein kinase 1 [K04371; EC 2.7.11.24]
- FOS (102891428): proto-oncogene c-Fos [K04379]
- MAPK10 (102885064): mitogen-activated protein kinase 10 isoform X5 [K04440; EC 2.7.11.24]
- MAPK9 (102890689): mitogen-activated protein kinase 9 isoform X1 [K04440; EC 2.7.11.24]
- MAPK8 (102892777): mitogen-activated protein kinase 8 isoform X1 [K04440; EC 2.7.11.24]
- MAPK13 (102877720): mitogen-activated protein kinase 13 [K04441; EC 2.7.11.24]
- MAPK11 (102888602): mitogen-activated protein kinase 11 isoform X1 [K04441; EC 2.7.11.24]
- MAPK12 (102888845): mitogen-activated protein kinase 12 isoform X1 [K04441; EC 2.7.11.24]
- MAPK14 (102895900): mitogen-activated protein kinase 14 isoform X1 [K04441; EC 2.7.11.24]
- JUN (102896121): transcription factor AP-1 [K04448]
- TP53 (102889604): cellular tumor antigen p53 [K04451]
- AKT3 (102879337): RAC-gamma serine/threonine-protein kinase isoform X1 [K04456; EC 2.7.11.1]
- AKT1 (102885144): RAC-alpha serine/threonine-protein kinase isoform X1 [K04456; EC 2.7.11.1]
- AKT2 (102898305): LOW QUALITY PROTEIN: RAC-beta serine/threonine-protein kinase [K04456; EC 2.7.11.1]
- CCND1 (102885330): G1/S-specific cyclin-D1 [K04503]
- 102884106: neuroendocrine secretory protein 55-like [K04632]
- 102889764: guanine nucleotide-binding protein G(s) subunit alpha isoforms XLas [K04632]
- NCOR1 (102894128): nuclear receptor corepressor 1 [K04650]
- SP1 (102894100): transcription factor Sp1 isoform X1 [K04684]
- RPS6KB1 (102889369): ribosomal protein S6 kinase beta-1 isoform X1 [K04688; EC 2.7.11.1]
- RPS6KB2 (102891214): ribosomal protein S6 kinase beta-2 isoform X1 [K04688; EC 2.7.11.1]
- ERBB2 (102885300): LOW QUALITY PROTEIN: receptor tyrosine-protein kinase erbB-2 [K05083; EC 2.7.10.1]
- IGF1R (102885962): insulin-like growth factor 1 receptor [K05087; EC 2.7.10.1]
- IGF1 (102890331): insulin-like growth factor I isoform X3 [K05459]
- ABCB11 (102897304): bile salt export pump isoform X2 [K05664]
- SRC (102891249): proto-oncogene tyrosine-protein kinase Src [K05704; EC 2.7.10.2]
- PTK2 (102898998): focal adhesion kinase 1 [K05725; EC 2.7.10.2]
- CARM1 (102881766): histone-arginine methyltransferase CARM1 isoform X1 [K05931; EC 2.1.1.319]
- 102887693: histone-arginine methyltransferase CARM1 [K05931; EC 2.1.1.319]
- DLL3 (102882856): delta-like protein 3 [K06051]
- DLL4 (102891557): delta-like protein 4 isoform X2 [K06051]
- DLL1 (102892930): delta-like protein 1 [K06051]
- JAG1 (102883084): protein jagged-1 [K06052]
- SHC1 (102894443): LOW QUALITY PROTEIN: SHC-transforming protein 1 [K06279]
- RB1 (102893019): retinoblastoma-associated protein [K06618]
- E2F3 (102887239): transcription factor E2F3 isoform X1 [K06620]
- 102896422: cyclin-dependent kinase inhibitor 2A [K06621]
- CDKN2C (102878098): cyclin-dependent kinase 4 inhibitor C [K06622]
- CDKN1B (102880085): cyclin-dependent kinase inhibitor 1B [K06624]
- CDKN1A (102894049): cyclin-dependent kinase inhibitor 1 [K06625]
- MDM2 (102884281): E3 ubiquitin-protein ligase Mdm2 [K06643; EC 2.3.2.27]
- MTOR (102885092): serine/threonine-protein kinase mTOR [K07203; EC 2.7.11.1]
- KRAS (102895590): GTPase KRas isoform X1 [K07827]
- NRAS (102885950): GTPase NRas isoform X2 [K07828]
- ADCY1 (102887497): adenylate cyclase type 1 [K08041; EC 4.6.1.1]
- ADCY2 (102893265): adenylate cyclase type 2 [K08042; EC 4.6.1.1]
- ADCY3 (102886232): adenylate cyclase type 3 [K08043; EC 4.6.1.1]
- ADCY4 (102890575): adenylate cyclase type 4 [K08044; EC 4.6.1.1]
- ADCY5 (102897495): adenylate cyclase type 5 [K08045; EC 4.6.1.1]
- ADCY6 (102890588): adenylate cyclase type 6 isoform X2 [K08046; EC 4.6.1.1]
- ADCY7 (102881535): adenylate cyclase type 7 [K08047; EC 4.6.1.1]
- ADCY8 (102896789): adenylate cyclase type 8 isoform X1 [K08048; EC 4.6.1.1]
- ADCY9 (102885676): adenylate cyclase type 9 [K08049; EC 4.6.1.1]
- HBEGF (102882842): proheparin-binding EGF-like growth factor isoform X1 [K08523]
- ESR1 (102877910): estrogen receptor isoform X1 [K08550]
- ESR2 (102878324): estrogen receptor beta isoform X2 [K08551]
- ARAF (102877877): serine/threonine-protein kinase A-Raf isoform X2 [K08845; EC 2.7.11.1]
- E2F2 (102884459): transcription factor E2F2 isoform X1 [K09389]
- NCOA3 (102892705): nuclear receptor coactivator 3 isoform X1 [K11256; EC 2.3.1.48]
- MED1 (102887969): LOW QUALITY PROTEIN: mediator of RNA polymerase II transcription subunit 1 [K15144]
- SHC2 (102885958): SHC-transforming protein 2 [K17447]
- SHC3 (102879956): SHC-transforming protein 3 [K17448]
- SHC4 (102888926): SHC-transforming protein 4 [K17449]
- E2F1 (102895276): transcription factor E2F1 [K17454]
- BIK (102883489): Bcl-2-interacting killer [K18452]
- NOTCH2 (102887446): LOW QUALITY PROTEIN: neurogenic locus notch homolog protein 2 [K20994]
- NOTCH3 (102898799): neurogenic locus notch homolog protein 3 [K20995]
- NOTCH4 (102895453): neurogenic locus notch homolog protein 4 [K20996]
- JAG2 (102891267): protein jagged-2 [K21635]

Related pathways:
- Drug metabolism - cytochrome P450; MAPK signaling pathway; cAMP signaling pathway; Cell cycle; PI3K-Akt signaling pathway; Apoptosis; Notch signaling pathway; Ovarian steroidogenesis
